Organism: Gomphillus americanus. Proteins placed by automatic annotation (unreviewed entries).

Sub-pathway: AMP from IMP
Step 1 of 2: adenylosuccinate synthase (EC 6.3.4.4). Genes: GOMPHAMPRED_007906 (A0A8H3EW17), GOMPHAMPRED_002607 (A0A8H3FKD8)
  IMP + L-aspartate + GTP = N(6)-(1,2-dicarboxyethyl)-AMP + GDP + phosphate + 2 H(+) [RHEA:15753]
Step 2 of 2: adenylosuccinate lyase (EC 4.3.2.2). Genes: GOMPHAMPRED_000160 (A0A8H3I3K5)
  (2S)-2-[5-amino-1-(5-phospho-beta-D-ribosyl)imidazole-4-carboxamido]succinate = 5-amino-1-(5-phospho-beta-D-ribosyl)imidazole-4-carboxamide + fumarate [RHEA:23920]
  N(6)-(1,2-dicarboxyethyl)-AMP = fumarate + AMP [RHEA:16853]

Pathway: AMP biosynthesis via de novo pathway (purine metabolism) in Gomphillus americanus.
